A KEGG organism pathway
Organism: Pseudoxanthomonas spadix (Prokaryotes > Bacteria > other Gammaproteobacteria > Pseudoxanthomonas)
The steps and any description are KEGG's general ones. This genome's genes are matched to them by orthology.

Reaction sequence 1
1. beta-D-Glucose 6-phosphate => D-Glucono-1,5-lactone 6-phosphate. beta-D-Glucose 6-phosphate + NADP+ <=> D-Glucono-1,5-lactone 6-phosphate + NADPH + H+ (R02736, EC 1.1.1.363, 1.1.1.49). Catalysed by glucose-6-phosphate 1-dehydrogenase: DSC_01325, DSC_07140. Alternatively: beta-D-Glucose 6-phosphate + NAD+ <=> D-Glucono-1,5-lactone 6-phosphate + NADH + H+ (R10907, EC 1.1.1.363). Catalysed by glucose-6-phosphate 1-dehydrogenase: DSC_01325, DSC_07140.
2. D-Glucono-1,5-lactone 6-phosphate => 6-Phospho-D-gluconate. D-Glucono-1,5-lactone 6-phosphate + H2O <=> 6-Phospho-D-gluconate (R02035, EC 3.1.1.31). Catalysed by 6-phosphogluconolactonase: DSC_01330.
3. 6-Phospho-D-gluconate => D-Ribulose 5-phosphate. 6-Phospho-D-gluconate + NADP+ <=> D-Ribulose 5-phosphate + CO2 + NADPH + H+ (R01528, EC 1.1.1.44). Catalysed by 6-phosphogluconate dehydrogenase: DSC_14410. Alternatively: 6-Phospho-D-gluconate + NAD+ <=> D-Ribulose 5-phosphate + CO2 + NADH + H+ (R10221, EC 1.1.1.343). Catalysed by 6-phosphogluconate dehydrogenase: DSC_14410.
4. D-Ribulose 5-phosphate <=> D-Xylulose 5-phosphate (R01529, EC 5.1.3.1). Catalysed by ribulose-phosphate 3-epimerase: DSC_15550.
5. From the product of step 3: D-Ribulose 5-phosphate <=> D-Ribose 5-phosphate. D-Ribose 5-phosphate <=> D-Ribulose 5-phosphate (R01056, EC 5.3.1.6). Catalysed by ribose 5-phosphate isomerase A: DSC_13575.
6. D-Ribose 5-phosphate + D-Xylulose 5-phosphate <=> Sedoheptulose 7-phosphate + D-Glyceraldehyde 3-phosphate. Sedoheptulose 7-phosphate + D-Glyceraldehyde 3-phosphate <=> D-Ribose 5-phosphate + D-Xylulose 5-phosphate (R01641, EC 2.2.1.1). Catalysed by transketolase: DSC_05025.
7. Sedoheptulose 7-phosphate + D-Glyceraldehyde 3-phosphate <=> D-Erythrose 4-phosphate + D-Fructose 6-phosphate (R08575, EC 2.2.1.2). Catalysed by transaldolase: DSC_13095.
8. D-Erythrose 4-phosphate + D-Xylulose 5-phosphate <=> D-Fructose 6-phosphate + D-Glyceraldehyde 3-phosphate. D-Fructose 6-phosphate + D-Glyceraldehyde 3-phosphate <=> D-Erythrose 4-phosphate + D-Xylulose 5-phosphate (R01067, EC 2.2.1.1). Catalysed by transketolase: DSC_05025.
9. D-Fructose 6-phosphate <=> alpha-D-Glucose 6-phosphate. alpha-D-Glucose 6-phosphate <=> D-Fructose 6-phosphate (R13199, EC 5.3.1.9). Catalysed by glucose-6-phosphate isomerase: pgi (DSC_06880).
10. alpha-D-Glucose 6-phosphate <=> beta-D-Glucose 6-phosphate (R02739, EC 5.3.1.9). Catalysed by glucose-6-phosphate isomerase: pgi.

Reaction sequence 2
1. beta-D-Glucose 6-phosphate => D-Glucono-1,5-lactone 6-phosphate. Reaction R02736 (DSC_01325, DSC_07140), as in step 1 of reaction sequence 1.
2. D-Glucono-1,5-lactone 6-phosphate => 6-Phospho-D-gluconate. Reaction R02035 (DSC_01330), as in step 2 of reaction sequence 1.
3. 6-Phospho-D-gluconate => 2-Dehydro-3-deoxy-6-phospho-D-gluconate. 6-Phospho-D-gluconate <=> 2-Dehydro-3-deoxy-6-phospho-D-gluconate + H2O (R02036, EC 4.2.1.12). Catalysed by phosphogluconate dehydratase: DSC_07855.
4. 2-Dehydro-3-deoxy-6-phospho-D-gluconate <=> D-Glyceraldehyde 3-phosphate + Pyruvate (R05605, EC 4.1.2.14). Catalysed by 2-dehydro-3-deoxyphosphogluconate aldolase / (4S)-4-hydroxy-2-oxoglutarate aldolase: DSC_07850.

Further reactions
D-Fructose 6-phosphate => D-Fructose 1,6-bisphosphate. ATP + D-Fructose 6-phosphate <=> ADP + D-Fructose 1,6-bisphosphate (R00756, EC 2.7.1.11). Catalysed by ATP-dependent phosphofructokinase / diphosphate-dependent phosphofructokinase: DSC_13660.
D-Fructose 1,6-bisphosphate <=> D-Glyceraldehyde 3-phosphate. D-Fructose 1,6-bisphosphate <=> Glycerone phosphate + D-Glyceraldehyde 3-phosphate (R01068, EC 4.1.2.13). Catalysed by fructose-bisphosphate aldolase, class I: DSC_13105, DSC_00795.
D-Ribose 5-phosphate <=> 5-Phospho-alpha-D-ribose 1-diphosphate. ATP + D-Ribose 5-phosphate <=> AMP + 5-Phospho-alpha-D-ribose 1-diphosphate (R01049, EC 2.7.6.1). Catalysed by ribose-phosphate pyrophosphokinase: DSC_03820, DSC_12915.
D-Xylulose 5-phosphate => D-Glyceraldehyde 3-phosphate. D-Xylulose 5-phosphate + Orthophosphate <=> Acetyl phosphate + D-Glyceraldehyde 3-phosphate + H2O (R01621, EC 4.1.2.9). Catalysed by xylulose-5-phosphate/fructose-6-phosphate phosphoketolase: DSC_11995.
D-Fructose 6-phosphate <=> D-Fructose 1,6-bisphosphate. Diphosphate + D-Fructose 6-phosphate <=> Orthophosphate + D-Fructose 1,6-bisphosphate (R00764, EC 2.7.1.90). Catalysed by ATP-dependent phosphofructokinase / diphosphate-dependent phosphofructokinase: DSC_13660.
D-Fructose 1,6-bisphosphate => D-Fructose 6-phosphate. D-Fructose 1,6-bisphosphate + H2O <=> D-Fructose 6-phosphate + Orthophosphate (R00762, EC 3.1.3.11). Catalysed by fructose-1,6-bisphosphatase I: DSC_01610.
alpha-D-Glucose 6-phosphate <=> beta-D-Fructose 6-phosphate (R02740, EC 5.3.1.9). Catalysed by glucose-6-phosphate isomerase: pgi.
D-Gluconic acid => 6-Phospho-D-gluconate. ATP + D-Gluconic acid <=> ADP + 6-Phospho-D-gluconate (R01737, EC 2.7.1.12). Catalysed by gluconokinase: DSC_07135.
D-Gluconic acid <=> 2-Keto-D-gluconic acid. D-Gluconic acid + NADP+ <=> 2-Keto-D-gluconic acid + NADPH + H+ (R01739, EC 1.1.1.215). Catalysed by glyoxylate/hydroxypyruvate/2-ketogluconate reductase: DSC_07015.
D-Ribose <=> D-Ribose 5-phosphate. ATP + D-Ribose <=> ADP + D-Ribose 5-phosphate (R01051, EC 2.7.1.15). Catalysed by ribokinase: DSC_05165.
alpha-D-Ribose 1-phosphate <=> D-Ribose 5-phosphate (R01057, EC 5.4.2.2). Catalysed by phosphomannomutase / phosphoglucomutase: DSC_02545, DSC_00055.
Deoxyribose <=> 2-Deoxy-D-ribose 5-phosphate. 2-Deoxy-D-ribose 5-phosphate + ADP <=> Deoxyribose + ATP (R02750, EC 2.7.1.15). Catalysed by ribokinase: DSC_05165.

The pathway described above: Pentose phosphate pathway - Pseudoxanthomonas spadix
KEGG pathway psd00030
Class: Metabolism > Carbohydrate metabolism

Modules complete in this genome
Pentose phosphate pathway (Pentose phosphate cycle) (M00004)
PRPP biosynthesis, ribose-5P => PRPP (M00005)
Pentose phosphate pathway, oxidative phase, glucose-6P => ribulose-5P (M00006)
Pentose phosphate pathway, non-oxidative phase, fructose-6P => ribose-5P (M00007)
Entner-Doudoroff pathway, glucose-6P => glyceraldehyde-3P + pyruvate (M00008)
